Purine and Pyrimidine Biosynthesis in Dietzia maris DSM 43672
Subsystem of EMBL GEMs Dietzia maris DSM 43672, a genome-scale metabolic model of Dietzia maris DSM 43672. It holds 20 reactions and 20 genes.
The model file names no subsystems; reactions are grouped by the subsystem or pathway that their identifiers have in BiGG, VMH, KEGG or MetaCyc, so a group may be only a fragment of its pathway.

1. Adenylosuccinate synthase (ADSS), EC 6.3.4.4
   L-Aspartate + GTP + IMP => N6-(1,2-Dicarboxyethyl)-AMP + GDP + 2 H+ + Phosphate  (cytosol)
   Genes: WP_063935273.1

2. Adenylsuccinate lyase (ADSL1r), EC 4.3.2.2
   N6-(1,2-Dicarboxyethyl)-AMP <=> AMP + Fumarate  (cytosol)
   Genes: WP_063934964.1

3. Adenylosuccinate lyase (ADSL2r), EC 4.3.2.2
   (S)-2-[5-Amino-1-(5-phospho-D-ribosyl)imidazole-4-carboxamido]succinate <=> 5-Amino-1-(5-Phospho-D-ribosyl)imidazole-4-carboxamide + Fumarate  (cytosol)
   Genes: WP_063934964.1

4. Phosphoribosylaminoimidazolecarboxamide formyltransferase (AICART), EC 2.1.2.3
   10-Formyltetrahydrofolate + 5-Amino-1-(5-Phospho-D-ribosyl)imidazole-4-carboxamide <=> 5-Formamido-1-(5-phospho-D-ribosyl)imidazole-4-carboxamide + 5,6,7,8-Tetrahydrofolate  (cytosol)
   Genes: WP_061229053.1

5. IMP cyclohydrolase (IMPC), EC 3.5.4.10
   H2O + IMP <=> 5-Formamido-1-(5-phospho-D-ribosyl)imidazole-4-carboxamide  (cytosol)
   Genes: WP_061229053.1

6. Phosphoribosylglycinamide formyltransferase (GARFT), EC 2.1.2.2
   10-Formyltetrahydrofolate + N1-(5-Phospho-D-ribosyl)glycinamide <=> N2-Formyl-N1-(5-phospho-D-ribosyl)glycinamide + H+ + 5,6,7,8-Tetrahydrofolate  (cytosol)
   Genes: WP_063935165.1

7. Phosphoribosylformylglycinamidine synthase (PRFGS), EC 6.3.5.3
   ATP + N2-Formyl-N1-(5-phospho-D-ribosyl)glycinamide + L-Glutamine + H2O => ADP + 2-(Formamido)-N1-(5-phospho-D-ribosyl)acetamidine + L-Glutamate + H+ + Phosphate  (cytosol)
   Genes: WP_061916338.1 or (WP_063934958.1 and WP_063934959.1)

8. Phosphoribosylaminoimidazole synthase (PRAIS), EC 6.3.3.1
   ATP + 2-(Formamido)-N1-(5-phospho-D-ribosyl)acetamidine => ADP + 5-amino-1-(5-phospho-D-ribosyl)imidazole + 2 H+ + Phosphate  (cytosol)
   Genes: WP_061228999.1

9. Aspartate carbamoyltransferase (ASPCT), EC 2.1.3.2
   L-Aspartate + Carbamoyl phosphate => N-Carbamoyl-L-aspartate + H+ + Phosphate  (cytosol)
   Genes: WP_061914774.1

10. Dihydroorotase (DHORTS), EC 3.5.2.3
   (S)-Dihydroorotate + H2O <=> N-Carbamoyl-L-aspartate + H+  (cytosol)
   Genes: WP_061914777.1

11. CTP synthase (glutamine) (CTPS2), EC 6.3.4.2
   ATP + L-Glutamine + H2O + UTP => ADP + CTP + L-Glutamate + 2 H+ + Phosphate  (cytosol)
   Genes: WP_061228839.1

12. Dihydoorotic acid dehydrogenase (quinone8) (DHORD2)
   (S)-Dihydroorotate + Ubiquinone-8 => Orotate + Ubiquinol-8  (cytosol)
   Genes: WP_061915074.1

13. Orotate phosphoribosyltransferase (ORPT), EC 2.4.2.10
   Orotidine 5'-phosphate + Diphosphate <=> Orotate + 5-Phospho-alpha-D-ribose 1-diphosphate  (cytosol)
   Genes: WP_007629136.1

14. Glutamine phosphoribosyldiphosphate amidotransferase (GLUPRT), EC 2.4.2.14
   L-Glutamine + H2O + 5-Phospho-alpha-D-ribose 1-diphosphate => L-Glutamate + Diphosphate + 5-Phospho-beta-D-ribosylamine  (cytosol)
   Genes: WP_061915603.1 or WP_063934972.1

15. Phosphoribosylglycinamide synthase (PRAGSr), EC 6.3.4.13
   ATP + Glycine + 5-Phospho-beta-D-ribosylamine <=> ADP + N1-(5-Phospho-D-ribosyl)glycinamide + H+ + Phosphate  (cytosol)
   Genes: WP_061916057.1

16. GAR transformylase-T (GART), EC 2.1.2.-
   ATP + Formate + N1-(5-Phospho-D-ribosyl)glycinamide => ADP + N2-Formyl-N1-(5-phospho-D-ribosyl)glycinamide + H+ + Phosphate  (cytosol)
   Genes: WP_061227907.1

17. Dihydroorotic acid (menaquinone-8) (DHORD5)
   (S)-Dihydroorotate + Menaquinone 8 => Menaquinol 8 + Orotate  (cytosol)
   Genes: WP_061915074.1

18. GMP synthase (GMPS2), EC 6.3.5.2
   ATP + L-Glutamine + H2O + Xanthosine 5'-phosphate => AMP + L-Glutamate + GMP + 2 H+ + Diphosphate  (cytosol)
   Genes: WP_061914049.1

19. Orotidine-5'-phosphate decarboxylase (OMPDC), EC 4.1.1.23
   H+ + Orotidine 5'-phosphate => CO2 + UMP  (cytosol)
   Genes: WP_063935069.1

20. Phosphoribosylaminoimidazolesuccinocarboxamide synthase (PRASCSi), EC 6.3.2.6
   5-amino-1-(5-phospho-D-ribosyl)imidazole-4-carboxylate + L-Aspartate + ATP => (S)-2-[5-Amino-1-(5-phospho-D-ribosyl)imidazole-4-carboxamido]succinate + ADP + H+ + Phosphate  (cytosol)
   Genes: WP_063934961.1